A KEGG organism pathway
Organism: Deinococcus aetherius (Prokaryotes > Bacteria > Deinococcota > Deinococcus)
Derived from the reference map by orthology, which does not show that the pathway is active here.
Only part of this genome's gene assignments is listed here.

Genes
- DAETH_08560: exodeoxyribonuclease III [K01142; EC 3.1.11.2]
- DAETH_02220: DNA-3-methyladenine glycosidase [K01247; EC 3.2.2.21]
- ligA (DAETH_14970): DNA ligase [K01972; EC 6.5.1.2]
- polA (DAETH_09510): DNA polymerase I [K02335; EC 2.7.7.7]
- DAETH_31430: A/G-specific adenine glycosylase [K03575; EC 3.2.2.31]
- ung (DAETH_27080): uracil-DNA glycosylase [K03648; EC 3.2.2.27]
- DAETH_08920: mismatch-specific DNA-glycosylase [K03649; EC 3.2.2.28]
- DAETH_06830: putative 3-methyladenine DNA glycosylase [K03652; EC 3.2.2.21]
- mutM (DAETH_28400): formamidopyrimidine-DNA glycosylase [K10563; EC 3.2.2.23, 4.2.99.18]
- nth (DAETH_06620): endonuclease III [K10773; EC 3.2.2.-, 4.2.99.18]
- DAETH_19470: hypothetical protein [K10773; EC 3.2.2.-, 4.2.99.18]
- DAETH_32080: endonuclease III [K10773; EC 3.2.2.-, 4.2.99.18]
- DAETH_22490: uracil-DNA glycosylase [K21929; EC 3.2.2.27]

Name of this pathway: Base excision repair - Deinococcus aetherius
KEGG pathway dah03410
Class: Genetic Information Processing > Replication and repair

Base excision repair (BER) is the predominant DNA damage repair pathway for the processing of small base lesions, derived from oxidation and alkylation damages. BER is normally defined as DNA repair initiated by lesion-specific DNA glycosylases and completed by either of the two sub-pathways: short-patch BER where only one nucleotide is replaced and long-patch BER where 2-13 nucleotides are replaced. Each sub-pathway of BER relies on the formation of protein complexes that assemble at the site of the DNA lesion and facilitate repair in a coordinated fashion. This process of complex formation appears to provide an increase in specificity and efficiency to the BER pathway, thereby facilitating the maintenance of genome integrity by preventing the accumulation of highly toxic repair intermediates.
